One subsystem of AGORA2 Paeniclostridium sordellii W2922, a genome-scale metabolic model of Paeniclostridium sordellii W2922, version 2.01: 4 reactions and 5 genes.
Reactions are grouped by the subsystem they have in other AGORA2 strains.

reaction | equation | compartment | EC | gene rule | PMID
Adenine Phosphoribosyltransferase | Adenine + 5-Phospho-alpha-D-ribose 1-diphosphate → AMP + Diphosphate | cytoplasm | 2.4.2.7, 2.4.2.8 | Paeniclostridium_sordellii_W2922__.RAST.CDS.3364 | -
Guanine Phosphoribosyltransferase | Guanine + 5-Phospho-alpha-D-ribose 1-diphosphate → GMP + Diphosphate | cytoplasm | 2.4.2.22, 2.4.2.7, 2.4.2.8 | Paeniclostridium_sordellii_W2922__.RAST.CDS.2907 or Paeniclostridium_sordellii_W2922__.RAST.CDS.2763 | -
Hypoxanthine Phosphoribosyltransferase (Hypoxanthine) | Hypoxanthine + 5-Phospho-alpha-D-ribose 1-diphosphate → IMP + Diphosphate | cytoplasm | 2.4.2.8 | Paeniclostridium_sordellii_W2922__.RAST.CDS.2907 or Paeniclostridium_sordellii_W2922__.RAST.CDS.2763 | -
uracil phosphoribosyltransferase | 5-Phospho-alpha-D-ribose 1-diphosphate + uracil → Diphosphate + UMP | cytoplasm | 2.4.2.9 | Paeniclostridium_sordellii_W2922__.RAST.CDS.2689 and (Paeniclostridium_sordellii_W2922__.RAST.CDS.2689 or Paeniclostridium_sordellii_W2922__.RAST.CDS.1374) | -

Subsystem: Nucleotide salvage pathway